Reactions with no subsystem in Methanocella paludicola (strain DSM 17711 / JCM 13418 / NBRC 101707 / SANAE) (part 2 of 3)
Subsystem of Path2Models BMID000000141079, a genome-scale metabolic model of Methanocella paludicola (strain DSM 17711 / JCM 13418 / NBRC 101707 / SANAE). It holds 316 reactions and 343 genes.

106. MNXR20547_i, EC 1.5.99.11
   5-methyl-5,6,7,8-tetrahydromethanopterin + an oxidized factor F420 <=> a reduced cofactor F420 + 5,10-methylenetetrahydromethanopterin(3-)  (intracellular)
   Genes: MetaCyc_GI7G_2741_MONOMER

107. MNXR62040_i, EC 2.1.1.-
   5,6,7,8-tetrahydrosarcinapterin + methyl-CoM(1-) <=> 5-methyltetrahydrosarcinapterin(4-) + coenzyme M  (intracellular)

108. MNXR37222_i, EC 2.5.1.61
   4 H(+) + H2O + 4 porphobilinogen(1-) <=> 4 H(+) + 4 NH4(+) + hydroxymethylbilane  (intracellular)
   Genes: MetaCyc_GI7G_2986_MONOMER

109. MNXR32575_i, EC 4.2.1.75
   H2O + uroporphyrinogen III(8-) <=> hydroxymethylbilane  (intracellular)
   Genes: MetaCyc_GI7G_2984_MONOMER

110. R07641 (MNXR1067_i), EC 6.3.4.16, 6.3.5.5
   2 H(+) + carbamoyl phosphate(2-) + 2 ADP + phosphate <=> NH4(+) + 2 ATP + bicarbonate  (intracellular)
   Genes: MetaCyc_GI7G_210_MONOMER or MetaCyc_GI7G_211_MONOMER
   KEGG R07641

111. MNXR6776_i, EC 4.1.1.31
   oxaloacetate + phosphate <=> bicarbonate + phosphoenolpyruvate  (intracellular)

112. 2-Acetolactate pyruvate-lyase (carboxylating) (MNXR56370_i), EC 2.2.1.6
   pyruvate + 2-Hydroxyethyl-ThPP <=> H(+) + 2-acetyllactate + Thiamine diphosphate  (intracellular)
   Genes: ilvN [MCP_2699] or MCP_RS13715 [MCP_2700]
   KEGG R03050, R04672

113. MNXR62612_i
   Thiamine diphosphate + a [pyruvate dehydrogenase E2 protein] N6-S-acetyldihydrolipoyl-L-lysine <=> a [pyruvate dehydrogenase E2 protein] N6-lipoyl-L-lysine + 2-Hydroxyethyl-ThPP  (intracellular)
   Genes: MetaCyc_GI7G_1755_MONOMER or MetaCyc_GI7G_1756_MONOMER or MetaCyc_GI7G_1758_MONOMER

114. MNXR24112_i, EC 1.2.4.1
   H(+) + pyruvate + a [pyruvate dehydrogenase E2 protein] N6-lipoyl-L-lysine <=> CO(2) + a [pyruvate dehydrogenase E2 protein] N6-S-acetyldihydrolipoyl-L-lysine  (intracellular)
   Genes: MetaCyc_GI7G_1755_MONOMER or MetaCyc_GI7G_1756_MONOMER or MetaCyc_GI7G_1758_MONOMER

115. MNXR63219_i
   H(+) + a 2(R)-hydroperoxy fatty acid <=> CO(2) + H2O + fatty aldehyde  (intracellular)

116. MNXR55114_i, EC 2.4.2.-
   H(+) + 5-phosphoribosyl diphosphate + 4-aminobenzoate <=> diphosphate(3-) + CO(2) + 4-(β-D-ribofuranosyl)aminobenzene-5'-phosphate  (intracellular)
   Genes: MetaCyc_GI7G_1591_MONOMER or MetaCyc_GI7G_1983_MONOMER

117. MNXR55232_i
   2-Amino-4-hydroxy-6-hydroxymethyl-7,8-dihydropteridine diphosphate + 4-(β-D-ribofuranosyl)aminobenzene-5'-phosphate <=> 2 H(+) + diphosphate(3-) + 7,8-H2pterin-6-yl-methyl-4-(β-D-ribofuranosyl)aminobenzene 5'-phosphate  (intracellular)
   Genes: MetaCyc_GI7G_466_MONOMER or MetaCyc_GI7G_548_MONOMER

118. MNXR20786_i
   2 H(+) + 7,8-H2pterin-6-yl-methyl-4-(β-D-ribofuranosyl)aminobenzene 5'-phosphate <=> 7,8-H2pterin-6-ylmethyl-l-(4-aminophenyl)-1-deoxy-D-ribitol 5'-phosphate  (intracellular)

119. MNXR20787_i
   7,8-H2pterin-6-ylmethyl-l-(4-aminophenyl)-1-deoxy-D-ribitol 5'-phosphate + H2O <=> 7,8-H2pterin-6-ylmethyl-l-(4-aminophenyl)-1-deoxy-D-ribitol + phosphate  (intracellular)

120. MNXR62123_i, EC 2.4.2.-
   7,8-H2pterin-6-ylmethyl-l-(4-aminophenyl)-1-deoxy-D-ribitol + 5-phosphoribosyl diphosphate <=> 7,8-H2pterin-6-ylmethyl-l-(4-aminophenyl)-1-deoxy-5-[1-α -D- ribofuranosyl 5-phosphate]-D-ribitol + diphosphate(3-)  (intracellular)

121. MNXR14612_i, EC 2.7.7.48, 2.7.7.6
   diphosphate(3-) + RNA <=> RNA + ribonucleoside triphosphate  (intracellular)
   Genes: MetaCyc_GI7G_364_MONOMER or MetaCyc_GI7G_741_MONOMER or MetaCyc_GI7G_1240_MONOMER or MetaCyc_GI7G_1242_MONOMER or MetaCyc_GI7G_1243_MONOMER or MetaCyc_GI7G_1536_MONOMER or MetaCyc_GI7G_1679_MONOMER or MetaCyc_GI7G_1681_MONOMER or MetaCyc_GI7G_2307_MONOMER or MetaCyc_GI7G_2682_MONOMER

122. MNXR61660_i, EC 3.1.27.1, 3.1.27.5
   RNA + H2O <=> a 3' phosphooligonucleotide + nucleoside 3'-phosphate  (intracellular)
   Genes: MetaCyc_GI7G_2896_MONOMER

123. ATP:nucleoside-diphosphate phosphotransferase (MNXR8314_i), EC 2.7.4.6
   H(+) + ATP + ribonucleoside diphosphate <=> ribonucleoside triphosphate + ADP  (intracellular)
   Genes: MetaCyc_GI7G_1060_MONOMER
   KEGG R00331

124. NTP phosphohydrolase (MNXR6657_i), EC 3.6.1.15, 3.6.4.13
   H2O + ribonucleoside triphosphate <=> 2 H(+) + ribonucleoside diphosphate + phosphate  (intracellular)
   Genes: MetaCyc_GI7G_2981_MONOMER
   KEGG R02319

125. MNXR20777_i, EC 6.5.1.4
   diphosphate(3-) + Cyclic-Phosphate-Terminated-RNAs + AMP <=> 3-Prime-Phosphate-Terminated-RNAs + ATP  (intracellular)
   Genes: MetaCyc_GI7G_2498_MONOMER

126. MNXR55148_i
   H(+) + ATP + coenzyme gamma-F420-2(4-) <=> H(+) + diphosphate(3-) + coenzyme F390 (adenosine)  (intracellular)
   Genes: MetaCyc_GI7G_2404_MONOMER

127. MNXR55353_i, EC 6.2.1.3
   diphosphate(3-) + (Z)-15-tetracosenoyl-CoA + AMP <=> CoA + ATP + nervonate  (intracellular)
   Genes: MetaCyc_GI7G_242_MONOMER or MetaCyc_GI7G_957_MONOMER or MetaCyc_GI7G_1762_MONOMER

128. RXN66-484
   pristanate + CoA + ATP <=> pristanoyl-CoA + diphosphate(3-) + AMP  (intracellular)
   Genes: MetaCyc_GI7G_242_MONOMER or MetaCyc_GI7G_957_MONOMER or MetaCyc_GI7G_1762_MONOMER

129. RXN66-480
   phytenate: C20H37O2 + ATP + CoA <=> phytenoyl-CoA: C41H68N7O17P3S + AMP + diphosphate(3-)  (intracellular)
   Genes: MetaCyc_GI7G_242_MONOMER or MetaCyc_GI7G_957_MONOMER or MetaCyc_GI7G_1762_MONOMER

130. MNXR1994_i, EC 6.2.1.3
   caprate + CoA + ATP <=> diphosphate(3-) + AMP + decanoyl-CoA  (intracellular)
   Genes: MetaCyc_GI7G_242_MONOMER or MetaCyc_GI7G_957_MONOMER or MetaCyc_GI7G_1762_MONOMER

131. MNXR62201_i, EC 6.1.1.27
   2 H(+) + ATP + O-phospho-L-serine + tRNA(Cys) <=> diphosphate(3-) + O-phospho-L-seryl-tRNACys + AMP  (intracellular)
   Genes: MetaCyc_GI7G_1484_MONOMER

132. MNXR62202_i, EC 2.5.1.73
   H(+) + phosphate + L-cysteinyl-tRNA(Cys) <=> O-phospho-L-seryl-tRNACys + hydrogen sulfide  (intracellular)
   Genes: MetaCyc_GI7G_876_MONOMER

133. MNXR63990_i, EC 2.8.1.8
   2 5'-deoxyadenosine + 2 L-methionine zwitterion + a [lipoyl-carrier protein] N6-lipoyl-L-lysine <=> 2 S-adenosyl-L-methionine + a [lipoyl-carrier protein] N6-octanoyl-L-lysine + 2 hydrogen sulfide  (intracellular)
   Genes: MetaCyc_GI7G_1754_MONOMER

134. MNXR9218_i, EC 2.1.1.195
   2 H(+) + S-adenosyl-L-homocysteine + cobalt-precorrin-6A <=> S-adenosyl-L-methionine + cobalt-precorrin-5B  (intracellular)

135. MNXR9226_i, EC 3.7.1.12
   H2O + cobalt-precorrin-5A <=> H(+) + cobalt-precorrin-5B + acetaldehyde  (intracellular)

136. MNXR63891_i, EC 4.1.2.5
   2-amino-3-hydroxybutanoic acid <=> glycine + acetaldehyde  (intracellular)
   Genes: MetaCyc_GI7G_305_MONOMER

137. MNXR37817_i, EC 2.1.1.133
   S-adenosyl-L-homocysteine + cobalt-precorrin-5A <=> S-adenosyl-L-methionine + cobalt-precorrin-4  (intracellular)
   Genes: MetaCyc_GI7G_2985_MONOMER

138. MNXR37816_i, EC 2.1.1.131
   H(+) + S-adenosyl-L-methionine + cobalt-precorrin-3 <=> S-adenosyl-L-homocysteine + cobalt-precorrin-4  (intracellular)

139. MNXR37815_i, EC 2.1.1.151
   H(+) + S-adenosyl-L-homocysteine + cobalt-precorrin-3 <=> S-adenosyl-L-methionine + cobalt-precorrin-2  (intracellular)

140. MNXR49698_i, EC 2.1.1.-
   S-adenosyl-L-homocysteine + a methylated methyl acceptor <=> S-adenosyl-L-methionine + a demethylated methyl acceptor  (intracellular)

141. MNXR62590_i
   H(+) + N2-dimethylguanine10 in tRNA + S-adenosyl-L-homocysteine <=> S-adenosyl-L-methionine + an N2-methylguanine10 in tRNA  (intracellular)
   Genes: MetaCyc_GI7G_1051_MONOMER

142. MNXR57538_i, EC 2.1.1.214
   H(+) + S-adenosyl-L-homocysteine + an N2-methylguanine10 in tRNA <=> S-adenosyl-L-methionine + a guanine10 in tRNA  (intracellular)

143. MNXR57535_i, EC 2.1.1.213
   2 H(+) + N2-dimethylguanine10 in tRNA + 2 S-adenosyl-L-homocysteine <=> 2 S-adenosyl-L-methionine + a guanine10 in tRNA  (intracellular)
   Genes: MetaCyc_GI7G_1051_MONOMER

144. MNXR20781_i, EC 1.97.1.-
   S-adenosyl-L-methionine + an inactive ribonucleoside triphosphate reductase <=> an active ribonucleoside triphosphate reductase + 5'-deoxyadenosine + L-methionine zwitterion  (intracellular)
   Genes: MetaCyc_GI7G_2889_MONOMER

145. MNXR61744_i, EC 3.4.11.18
   H2O + a protein with N-terminal methionine <=> L-methionine zwitterion + a peptide  (intracellular)
   Genes: MetaCyc_GI7G_1020_MONOMER or MetaCyc_GI7G_2415_MONOMER

146. MNXR63596_i, EC 1.8.4.11
   thioredoxin + a protein-L-methionine-(S)-S-oxide <=> thioredoxin disulfide + H2O + L-methionine zwitterion  (intracellular)
   Genes: MetaCyc_GI7G_630_MONOMER or MetaCyc_GI7G_1235_MONOMER

147. MNXR61474_i, EC 1.8.4.12
   thioredoxin + a protein-L-methionine-(R)-S-oxide <=> thioredoxin disulfide + H2O + L-methionine zwitterion  (intracellular)
   Genes: MetaCyc_GI7G_630_MONOMER or MetaCyc_GI7G_1235_MONOMER

148. MNXR64198_i
   thioredoxin <=> thioredoxin disulfide + 2 e(-)  (intracellular)

149. MNXR63926_i, EC 1.11.1.15
   thioredoxin + alkyl hydroperoxide <=> thioredoxin disulfide + H2O + a primary alcohol  (intracellular)
   Genes: MetaCyc_GI7G_4_MONOMER or MetaCyc_GI7G_72_MONOMER or MetaCyc_GI7G_475_MONOMER or MetaCyc_GI7G_649_MONOMER or MetaCyc_GI7G_659_MONOMER or MetaCyc_GI7G_1889_MONOMER or MetaCyc_GI7G_1890_MONOMER or MetaCyc_GI7G_2099_MONOMER or MetaCyc_GI7G_2904_MONOMER

150. Glycerophosphodiester glycerophosphohydrolase (MNXR59196_i), EC 3.1.4.46
   H2O + glycerol 1-phosphodiester <=> H(+) + sn-glycerol 3-phosphate(2-) + a primary alcohol  (intracellular)
   Genes: MetaCyc_GI7G_2479_MONOMER
   KEGG R00857

151. MNXR61450_i, EC 1.11.1.15
   [protein]-disulfide + H2O + a primary alcohol <=> alkyl hydroperoxide + 2 peptidyl-cysteine  (intracellular)
   Genes: MetaCyc_GI7G_4_MONOMER or MetaCyc_GI7G_72_MONOMER or MetaCyc_GI7G_475_MONOMER or MetaCyc_GI7G_649_MONOMER or MetaCyc_GI7G_659_MONOMER or MetaCyc_GI7G_1889_MONOMER or MetaCyc_GI7G_1890_MONOMER or MetaCyc_GI7G_2099_MONOMER or MetaCyc_GI7G_2904_MONOMER

152. MNXR55516_i, EC 1.1.5.3, 1.1.99.5
   Ubiquinone-8 + sn-glycerol 3-phosphate(2-) <=> ubiquinol-8 + glycerone phosphate  (intracellular)
   Genes: MetaCyc_GI7G_1162_MONOMER

153. MNXR20684_i
   H(+) + 2 H2O + hydrogen peroxide + quinolinate(2-) + phosphate <=> dioxygen + L-aspartate(1-) + glycerone phosphate  (intracellular)
   Genes: MetaCyc_GI7G_202_MONOMER

154. MNXR20784_i, EC 6.3.4.5
   H(+) + canavaninosuccinate + diphosphate(3-) + AMP <=> O-ureidohomoserine + ATP + L-aspartate(1-)  (intracellular)
   Genes: MetaCyc_GI7G_208_MONOMER

155. MNXR23556_i, EC 2.1.3.-
   carbamoyl phosphate(2-) + L-canaline <=> O-ureidohomoserine + phosphate  (intracellular)
   Genes: MetaCyc_GI7G_2094_MONOMER

156. MNXR63900_i, EC 1.1.5.3
   L-glutamine residue + sn-glycerol 3-phosphate(2-) <=> an ubiquinol + glycerone phosphate  (intracellular)
   Genes: MetaCyc_GI7G_1162_MONOMER

157. MNXR63912_i, EC 1.6.5.3, 1.6.5.9
   H(+) + NADH(2-) + L-glutamine residue <=> an ubiquinol + NAD(+)  (intracellular)
   Genes: MetaCyc_GI7G_1748_MONOMER or MetaCyc_GI7G_1882_MONOMER

158. MNXR62045_i, EC 1.6.5.3
   5 H(+) + NADH(2-) + L-glutamine residue <=> 4 H(+) + an ubiquinol + NAD(+)  (intracellular)
   Genes: MetaCyc_GI7G_1748_MONOMER or MetaCyc_GI7G_1882_MONOMER

159. MNXR62394_i, EC 1.2.5.1
   H2O + pyruvate + L-glutamine residue <=> CO(2) + an ubiquinol + acetate  (intracellular)
   Genes: MetaCyc_GI7G_1758_MONOMER

160. MNXR63948_i, EC 1.3.5.2, 1.3.99.11
   (S)-dihydroorotate + L-glutamine residue <=> an ubiquinol + orotate  (intracellular)
   Genes: MetaCyc_GI7G_1589_MONOMER

161. MNXR62141_i
   H(+) + (R)-5-phosphonatomevalonate(3-) <=> isopentenyl phosphate + CO(2) + H2O  (intracellular)

162. MNXR62641_i, EC 2.5.1.3
   2 H(+) + 2-Methyl-4-amino-5-hydroxymethylpyrimidine diphosphate + (R,Z)- 2-(2-carboxy-4-methylthiazol-5(2H)-ylidene)ethyl phosphate <=> diphosphate(3-) + CO(2) + thiamine(1+) monophosphate(2-)  (intracellular)
   Genes: MetaCyc_GI7G_1159_MONOMER

163. MNXR62640_i, EC 2.5.1.3
   2 H(+) + 2-Methyl-4-amino-5-hydroxymethylpyrimidine diphosphate + 2-(2-carboxy-4-methylthiazol-5-yl)ethyl phosphate <=> diphosphate(3-) + CO(2) + thiamine(1+) monophosphate(2-)  (intracellular)
   Genes: MetaCyc_GI7G_1159_MONOMER

164. MNXR3068_i, EC 1.1.1.286, 1.1.1.41
   D-threo-isocitrate(3-) + NAD(+) <=> NADH(2-) + CO(2) + 2-oxoglutarate  (intracellular)
   Genes: MetaCyc_GI7G_450_MONOMER

165. MNXR3069_i, EC 1.1.1.42
   D-threo-isocitrate(3-) + NADP(+) <=> CO(2) + 2-oxoglutarate + NADPH  (intracellular)
   Genes: MetaCyc_GI7G_450_MONOMER

166. MNXR57132_i, EC 1.2.7.4
   H(+) + CO(2) + reduced ferredoxin <=> oxidized ferredoxin + H2O + carbon monoxide  (intracellular)

167. MNXR61853_i, EC 2.3.1.169
   CoA + a [methyl-Co(III) corrinoid Fe-S protein] + carbon monoxide <=> acetyl-CoA(4-) + a [Co(I) corrinoid Fe-S protein]  (intracellular)
   Genes: MetaCyc_GI7G_431_MONOMER or MetaCyc_GI7G_461_MONOMER or MetaCyc_GI7G_462_MONOMER or MetaCyc_GI7G_2979_MONOMER

168. MNXR20546_i, EC 2.1.1.258
   5-methyltetrahydrofolate(2-) + a [Co(I) corrinoid Fe-S protein] <=> (6S)-5,6,7,8-tetrahydrofolate + a [methyl-Co(III) corrinoid Fe-S protein]  (intracellular)

169. R09093 (MNXR18591_i)
   (6R)-5,10-methylenetetrahydrofolate + H2O <=> formaldehyde + (6S)-5,6,7,8-tetrahydrofolate  (intracellular)
   KEGG R09093

170. hydrogen:NAD+, ferredoxin oxidoreductase (MNXR57497_i), EC 1.12.1.4
   5 H(+) + NADH(2-) + 2 reduced ferredoxin <=> 2 oxidized ferredoxin + NAD(+) + 2 H2  (intracellular)
   Genes: MetaCyc_GI7G_2697_MONOMER
   KEGG R09508

171. Hydrogen:NAD+ oxidoreductase (MNXR56781_i), EC 1.12.1.2, 1.8.1.15
   H(+) + NADH(2-) <=> NAD(+) + H2  (intracellular)
   Genes: MetaCyc_GI7G_2697_MONOMER
   KEGG R00700

172. hydrogen:NADP+ oxidoreductase (MNXR56780_i), EC 1.12.1.2, 1.12.1.3
   H(+) + NADPH <=> NADP(+) + H2  (intracellular)
   Genes: MetaCyc_GI7G_2697_MONOMER
   KEGG R07181

173. MNXR63898_i, EC 1.12.99.6
   2 H(+) + H2 + a menaquinone <=> 2 H(+) + a menaquinol  (intracellular)
   Genes: MetaCyc_GI7G_2697_MONOMER

174. MNXR52112_i, EC 1.3.5.4
   succinate(2-) + a menaquinone <=> a menaquinol + fumarate(2-)  (intracellular)

175. MNXR22505_i, EC 4.3.2.1
   L-canavanine + fumarate(2-) <=> canavaninosuccinate  (intracellular)
   Genes: MetaCyc_GI7G_128_MONOMER

176. MNXR24381_i, EC 1.3.1.-
   a (1'-hydroxy-3',5'-dioxo-2'-(3''-oxobutanoyl)cyclohexyl)-3,5-dioxohexanethioate-[PKS-acp] + NADPH <=> a (1',5'-dihydroxy-3'-oxo-2'-(3''-oxobutanoyl)cyclohexyl)-3,5-dioxohexanethioate-[PKS-acp] + NADP(+)  (intracellular)
   Genes: MetaCyc_GI7G_457_MONOMER or MetaCyc_GI7G_1405_MONOMER or MetaCyc_GI7G_2172_MONOMER

177. MNXR32099_i, EC 1.3.1.54
   H(+) + NADPH + precorrin-6A <=> NADP(+) + precorrin-6B  (intracellular)

178. MNXR22677_i
   H(+) + N-acetyl-L-2-aminoadipate 6-phosphate + NADPH <=> N-acetyl-L-2-aminoadipate semialdehyde + NADP(+) + phosphate  (intracellular)
   Genes: MetaCyc_GI7G_1791_MONOMER

179. MNXR55299_i, EC 1.1.1.302
   H(+) + NADPH + 2,5-diamino-4-hydroxy-6-(5-phosphonatoribosylamino)pyrimidine(3-) <=> NADP(+) + 2,5-diamino-6-(5-phospho-D-ribitylamino)pyrimidin-4(3H)-one  (intracellular)
   Genes: MetaCyc_GI7G_1070_MONOMER

180. RXN-14014
   (S)-2,3,4,5-tetrahydrodipicolinate(2-) + NADP(+) + H2O <=> (4S)-4-hydroxy-2,3,4,5-tetrahydro-(2S)-dipicolinate + NADPH + H(+)  (intracellular)
   Genes: MetaCyc_GI7G_235_MONOMER

181. MNXR62581_i, EC 1.6.5.2
   H(+) + plastoquinone-9 + NADPH <=> plastoquinol-9 + NADP(+)  (intracellular)
   Genes: MetaCyc_GI7G_2964_MONOMER

182. MNXR24265_i, EC 1.6.5.-
   3 H(+) + methyl-1,4-benzoquinone + NADPH <=> methyl-1,4-benzoquinol + NADP(+)  (intracellular)
   Genes: MetaCyc_GI7G_2964_MONOMER

183. NADPH:quinone oxidoreductase (MNXR60400_i), EC 1.6.5.10, 1.6.5.2
   H(+) + a quinone + NADPH <=> a quinol + NADP(+)  (intracellular)
   Genes: MetaCyc_GI7G_2964_MONOMER
   KEGG R07359

184. MNXR64180_i, EC 1.1.5.8
   a quinone + shikimate <=> a quinol + 3-Dehydroshikimate  (intracellular)
   Genes: MetaCyc_GI7G_176_MONOMER

185. MNXR5632_i, EC 1.1.1.-, 1.1.1.42
   H(+) + oxalatosuccinate(3-) + NADPH <=> D-threo-isocitrate(3-) + NADP(+)  (intracellular)
   Genes: MetaCyc_GI7G_450_MONOMER

186. MNXR444_i, EC 4.2.1.3
   H2O + cis-aconitate(3-) <=> D-threo-isocitrate(3-)  (intracellular)

187. MNXR5767_i, EC 1.1.1.-, 1.1.1.41
   H(+) + NADH(2-) + oxalatosuccinate(3-) <=> D-threo-isocitrate(3-) + NAD(+)  (intracellular)
   Genes: MetaCyc_GI7G_450_MONOMER

188. MNXR61938_i, EC 6.5.1.2
   DNA + NAD(+) + (deoxynucleotides)(m) <=> AMP + beta-nicotinamide D-ribonucleotide + (deoxynucleotides)(m)  (intracellular)
   Genes: MetaCyc_GI7G_629_MONOMER

189. MNXR61937_i, EC 6.5.1.1
   diphosphate(3-) + AMP + deoxyribonucleotide <=> deoxyribonucleotide + ATP + (deoxynucleotides)(m)  (intracellular)
   Genes: MetaCyc_GI7G_629_MONOMER

190. fluoroacetaldehyde:NAD+ oxidoreductase (MNXR8037_i), EC 1.2.1.69
   H2O + fluoroacetaldehyde + NAD(+) <=> 2 H(+) + NADH(2-) + fluoroacetate  (intracellular)
   KEGG R07156

191. MNXR2010_i, EC 6.2.1.3
   diphosphate(3-) + AMP + oleoyl-CoA(4-) <=> CoA + ATP + oleate  (intracellular)
   Genes: MetaCyc_GI7G_242_MONOMER or MetaCyc_GI7G_957_MONOMER or MetaCyc_GI7G_1762_MONOMER

192. MNXR22988_i, EC 6.2.1.3
   diphosphate(3-) + AMP + acyl-CoA <=> CoA + ATP + oleate  (intracellular)
   Genes: MetaCyc_GI7G_242_MONOMER or MetaCyc_GI7G_957_MONOMER or MetaCyc_GI7G_1762_MONOMER

193. MNXR62726_i, EC 6.2.1.3
   diphosphate(3-) + AMP + eicosapentaenoyl-CoA <=> CoA + all-cis-5,8,11,14,17-icosapentaenoate + ATP  (intracellular)
   Genes: MetaCyc_GI7G_242_MONOMER or MetaCyc_GI7G_957_MONOMER or MetaCyc_GI7G_1762_MONOMER

194. MNXR62670_i, EC 6.2.1.3
   2 H(+) + 3-oxocholest-4-en-26-oate + CoA + ATP <=> diphosphate(3-) + AMP + 3-oxocholest-4-en-26-oyl-CoA  (intracellular)
   Genes: MetaCyc_GI7G_242_MONOMER or MetaCyc_GI7G_957_MONOMER or MetaCyc_GI7G_1762_MONOMER

195. MNXR55347_i, EC 6.2.1.3
   diphosphate(3-) + AMP + α-linolenoyl-CoA <=> CoA + ATP + alpha-linolenate  (intracellular)
   Genes: MetaCyc_GI7G_242_MONOMER or MetaCyc_GI7G_957_MONOMER or MetaCyc_GI7G_1762_MONOMER

196. MNXR22341_i, EC 6.2.1.3
   diphosphate(3-) + AMP + 3-[(3aS,4S,7aS)-7a-methyl-1,5-dioxo-octahydro-1H-inden-4-yl]propanoyl-CoA <=> CoA + ATP + 9,17-dioxo-1,2,3,4,10,19-hexanorandrostan-5-oate  (intracellular)
   Genes: MetaCyc_GI7G_242_MONOMER or MetaCyc_GI7G_957_MONOMER or MetaCyc_GI7G_1762_MONOMER

197. MNXR64141_i, EC 6.2.1.-
   diphosphate(3-) + AMP + a 3-methyl-branched 2,3,4-saturated fatty acyl-CoA <=> CoA + ATP + a 3-methyl-branched 2,3,4-saturated fatty acid  (intracellular)
   Genes: MetaCyc_GI7G_242_MONOMER or MetaCyc_GI7G_957_MONOMER or MetaCyc_GI7G_1762_MONOMER

198. MNXR2015_i, EC 6.2.1.3
   diphosphate(3-) + AMP + linoleoyl-CoA(4-) <=> CoA + linoleate + ATP  (intracellular)
   Genes: MetaCyc_GI7G_242_MONOMER or MetaCyc_GI7G_957_MONOMER or MetaCyc_GI7G_1762_MONOMER

199. RXN66-483
   a 2-methyl branched 2,3,4-saturated fatty acid: + CoA + ATP <=> a 2-methyl branched 2,3,4-saturated fatty acyl-CoA: + diphosphate(3-) + AMP  (intracellular)
   Genes: MetaCyc_GI7G_242_MONOMER or MetaCyc_GI7G_957_MONOMER or MetaCyc_GI7G_1762_MONOMER

200. MNXR2041_i, EC 6.2.1.2, 6.2.1.3
   diphosphate(3-) + AMP + octanoyl-CoA(4-) <=> CoA + ATP + octanoate  (intracellular)
   Genes: MetaCyc_GI7G_242_MONOMER or MetaCyc_GI7G_957_MONOMER or MetaCyc_GI7G_1762_MONOMER

201. MNXR64146_i, EC 6.2.1.-
   diphosphate(3-) + AMP + a (R)-2-hydroxy straight chain 2,3,4-saturated fatty acyl CoA <=> CoA + ATP + a (R)-2-hydroxy straight chain 2,3,4-saturated fatty acid  (intracellular)

202. MNXR63860_i, EC 2.7.7.77
   H(+) + MoO2-molybdopterin cofactor + GTP <=> diphosphate(3-) + Mo(VI)-molybdopterin guanine dinucleotide  (intracellular)
   Genes: MetaCyc_GI7G_2998_MONOMER

203. MNXR24844_i, EC 2.7.7.72
   ATP + a tRNA precursor + 2 CTP(3-) <=> 3 diphosphate(3-) + a tRNA containing a 3' CCA end  (intracellular)
   Genes: MetaCyc_GI7G_86_MONOMER

204. MNXR63932_i, EC 2.7.7.41
   H(+) + a 1,2-diacylglycerol-3-phosphate + CTP(3-) <=> diphosphate(3-) + a CDP-2,3,4-saturated-diacylglycerol  (intracellular)
   Genes: MetaCyc_GI7G_174_MONOMER or MetaCyc_GI7G_2788_MONOMER

205. MNXR3900_i, EC 3.6.1.-
   H2O + dATP <=> H(+) + diphosphate(3-) + dAMP  (intracellular)
   Genes: MetaCyc_GI7G_346_MONOMER

206. MNXR20176_i, EC 6.3.4.15
   a biotinylated [BCCP monomer] + diphosphate(3-) + AMP <=> a [biotin-carboxyl-carrier protein monomer] + ATP + biotin  (intracellular)
   Genes: MetaCyc_GI7G_390_MONOMER or MetaCyc_GI7G_1759_MONOMER

207. MNXR49865_i, EC 1.1.5.3
   glycerone phosphate + an electron-transfer-related quinol <=> an electron-transfer-related quinone + sn-glycerol 3-phosphate(2-)  (intracellular)
   Genes: MetaCyc_GI7G_1162_MONOMER

208. MNXR61742_i, EC 3.4.11.15, 3.4.11.20, 3.4.11.21, 3.4.11.3, 3.4.11.6, 3.4.18.1, 3.4.21.-, 3.4.21.1, 3.4.21.10, 3.4.21.100, 3.4.21.102, 3.4.21.103, 3.4.21.106, 3.4.21.107, 3.4.21.108, 3.4.21.109, 3.4.21.112, 3.4.21.117, 3.4.21.118, 3.4.21.12, 3.4.21.19, 3.4.21.2, 3.4.21.20, 3.4.21.25, 3.4.21.26, 3.4.21.3, 3.4.21.34, 3.4.21.35, 3.4.21.36, 3.4.21.37, 3.4.21.39, 3.4.21.4, 3.4.21.48, 3.4.21.49, 3.4.21.50, 3.4.21.53, 3.4.21.57, 3.4.21.59, 3.4.21.61, 3.4.21.62, 3.4.21.63, 3.4.21.64, 3.4.21.65, 3.4.21.66, 3.4.21.67, 3.4.21.70, 3.4.21.71, 3.4.21.76, 3.4.21.78, 3.4.21.79, 3.4.21.80, 3.4.21.81, 3.4.21.82, 3.4.21.90, 3.4.21.91, 3.4.21.92, 3.4.21.93, 3.4.21.94, 3.4.21.96, 3.4.21.97, 3.4.21.99, 3.4.22.1, 3.4.22.10, 3.4.22.15, 3.4.22.16, 3.4.22.2, 3.4.22.25, 3.4.22.27, 3.4.22.3, 3.4.22.30, 3.4.22.31, 3.4.22.32, 3.4.22.33, 3.4.22.34, 3.4.22.35, 3.4.22.37, 3.4.22.38, 3.4.22.39, 3.4.22.41, 3.4.22.42, 3.4.22.43, 3.4.22.44, 3.4.22.46, 3.4.22.47, 3.4.22.48, 3.4.22.50, 3.4.22.51, 3.4.22.52, 3.4.22.6, 3.4.22.67, 3.4.22.7, 3.4.22.8, 3.4.23.1, 3.4.23.12, 3.4.23.16, 3.4.23.18, 3.4.23.19, 3.4.23.2, 3.4.23.20, 3.4.23.21, 3.4.23.22, 3.4.23.23, 3.4.23.24, 3.4.23.25, 3.4.23.26, 3.4.23.28, 3.4.23.29, 3.4.23.3, 3.4.23.30, 3.4.23.31, 3.4.23.32, 3.4.23.34, 3.4.23.40, 3.4.23.41, 3.4.23.42, 3.4.23.44, 3.4.23.47, 3.4.23.49, 3.4.23.5, 3.4.24.1, 3.4.24.11, 3.4.24.12, 3.4.24.15, 3.4.24.17, 3.4.24.18, 3.4.24.20, 3.4.24.21, 3.4.24.22, 3.4.24.23, 3.4.24.24, 3.4.24.25, 3.4.24.26, 3.4.24.27, 3.4.24.28, 3.4.24.29, 3.4.24.30, 3.4.24.31, 3.4.24.33, 3.4.24.34, 3.4.24.35, 3.4.24.36, 3.4.24.37, 3.4.24.38, 3.4.24.39, 3.4.24.40, 3.4.24.41, 3.4.24.42, 3.4.24.43, 3.4.24.44, 3.4.24.45, 3.4.24.46, 3.4.24.47, 3.4.24.48, 3.4.24.49, 3.4.24.50, 3.4.24.51, 3.4.24.52, 3.4.24.53, 3.4.24.54, 3.4.24.6, 3.4.24.60, 3.4.24.61, 3.4.24.62, 3.4.24.63, 3.4.24.65, 3.4.24.66, 3.4.24.67, 3.4.24.69, 3.4.24.72, 3.4.24.73, 3.4.24.74, 3.4.24.78, 3.4.24.81, 3.4.24.83, 3.4.24.85, 3.4.25.1, 5.3.4.1
   protein polypeptide chain <=> a peptide  (intracellular)
   Genes: MetaCyc_GI7G_2451_MONOMER or MetaCyc_GI7G_2688_MONOMER or MetaCyc_GI7G_1308_MONOMER or MetaCyc_GI7G_2926_MONOMER